L-histidine biosynthesis in Bacillus methanolicus PB1

Class: Amino-acid biosynthesis. Proteins placed by automatic annotation (unreviewed entries).

Sub-pathway: L-histidine from 5-phospho-alpha-D-ribose 1-diphosphate
Step 1 of 9: ATP phosphoribosyltransferase (EC 2.4.2.17). Genes: hisG (PB1_09507, I3E266)
  1-(5-phospho-beta-D-ribosyl)-ATP + diphosphate = 5-phospho-alpha-D-ribose 1-diphosphate + ATP [RHEA:18473]
Step 3 of 9: phosphoribosyl-AMP cyclohydrolase (EC 3.5.4.19); phosphoribosyl-ATP diphosphatase (EC 3.6.1.31). Genes: PB1_11889 (I3DVI9), hisI (PB1_09537, I3E272)
  1-(5-phospho-beta-D-ribosyl)-5'-AMP + H2O = 1-(5-phospho-beta-D-ribosyl)-5-[(5-phospho-beta-D-ribosylamino)methylideneamino]imidazole-4-carboxamide [RHEA:20049]
  1-(5-phospho-beta-D-ribosyl)-ATP + H2O = 1-(5-phospho-beta-D-ribosyl)-5'-AMP + diphosphate + H(+) [RHEA:22828]
Step 4 of 9: 1-(5-phosphoribosyl)-5-[(5-phosphoribosylamino)methylideneamino]imidazole-4-carboxamide isomerase (EC 5.3.1.16). Genes: hisA (PB1_09527, I3E270)
  1-(5-phospho-beta-D-ribosyl)-5-[(5-phospho-beta-D-ribosylamino)methylideneamino]imidazole-4-carboxamide = 5-[(5-phospho-1-deoxy-D-ribulos-1-ylimino)methylamino]-1-(5-phospho-beta-D-ribosyl)imidazole-4-carboxamide [RHEA:15469]
Step 5 of 9: imidazole glycerol-phosphate synthase (EC 4.3.2.10). Genes: hisF (PB1_09532, I3E271)
  5-[(5-phospho-1-deoxy-D-ribulos-1-ylimino)methylamino]-1-(5-phospho-beta-D-ribosyl)imidazole-4-carboxamide + L-glutamine = D-erythro-1-(imidazol-4-yl)glycerol 3-phosphate + 5-amino-1-(5-phospho-beta-D-ribosyl)imidazole-4-carboxamide + L-glutamate + H(+) [RHEA:24793]
Step 5 of 9: imidazole glycerol-phosphate synthase (EC 4.3.2.10); glutaminase (EC 3.5.1.2). Genes: hisH (PB1_09522, I3E269)
  5-[(5-phospho-1-deoxy-D-ribulos-1-ylimino)methylamino]-1-(5-phospho-beta-D-ribosyl)imidazole-4-carboxamide + L-glutamine = D-erythro-1-(imidazol-4-yl)glycerol 3-phosphate + 5-amino-1-(5-phospho-beta-D-ribosyl)imidazole-4-carboxamide + L-glutamate + H(+) [RHEA:24793]
  L-glutamine + H2O = L-glutamate + NH4(+) [RHEA:15889]
Step 6 of 9: imidazoleglycerol-phosphate dehydratase (EC 4.2.1.19). Genes: hisB (PB1_09517, I3E268)
  D-erythro-1-(imidazol-4-yl)glycerol 3-phosphate = 3-(imidazol-4-yl)-2-oxopropyl phosphate + H2O [RHEA:11040]
Step 7 of 9: histidinol-phosphate transaminase (EC 2.6.1.9). Genes: hisC (PB1_13999, I3DWQ5)
  L-histidinol phosphate + 2-oxoglutarate = 3-(imidazol-4-yl)-2-oxopropyl phosphate + L-glutamate [RHEA:23744]
Step 8 of 9: histidinol-phosphatase (EC 3.1.3.15). Genes: PB1_14219 (I3DWU9), PB1_17029 (I3DYG0)
  L-histidinol phosphate + H2O = L-histidinol + phosphate [RHEA:14465]
Step 9 of 9: histidinol dehydrogenase (EC 1.1.1.23). Genes: hisD (PB1_09512, I3E267)
  L-histidinol + 2 NAD(+) + H2O = L-histidine + 2 NADH + 3 H(+) [RHEA:20641]

Not placed at a step:
Other members. Genes: hisZ (PB1_09502, I3E265)
